Pyrimidine synthesis in Lachnospiraceae bacterium 2 1 58FAA
Subsystem of AGORA2 Lachnospiraceae bacterium 2 1 58FAA, a genome-scale metabolic model of Lachnospiraceae bacterium 2 1 58FAA, version 2.01. It holds 23 reactions and 20 genes.
Reactions are grouped by the subsystem they have in other AGORA2 strains.

reaction | equation | compartment | EC | gene rule | PMID
CBPS: Carbamoyl-Phosphate Synthase (Glutamine-Hydrolysing) | 2 ATP + L-glutamine + H2O + Bicarbonate -> 2 ADP + Carbamoyl phosphate + L-glutamate + 2 H+ + phosphate | cytoplasm | 6.3.5.5 | HMPREF0991_RS11460 and HMPREF0991_RS11465 | -
ASPCT: aspartate carbamoyltransferase | L-aspartate + Carbamoyl phosphate -> N-Carbamoyl-L-aspartate + H+ + phosphate | cytoplasm | 2.1.3.2 | HMPREF0991_RS05945 or HMPREF0991_RS05940 | -
DHORTS: Dihydroorotase | (S)-dihydroorotate + H2O <-> N-Carbamoyl-L-aspartate + H+ | cytoplasm | 3.5.2.3 | HMPREF0991_RS08680 | -
CTPS2: CTP Synthase (Glutamine) | ATP + L-glutamine + H2O + UTP -> ADP + CTP + L-glutamate + 2 H+ + phosphate | cytoplasm | 6.3.4.2 | HMPREF0991_RS05410 | -
DHORD2: dihydoorotic acid dehydrogenase (quinone8) | (S)-dihydroorotate + Ubiquinone-8 -> Orotate + Ubiquinol-8 | cytoplasm | 1.3.5.2 | unknown gene and HMPREF0991_RS08665 | -
OROTPT: Orotidine-5-phosphate pyrophosphate phosphoribosyltransferase | Orotate + 5-Phospho-alpha-D-ribose 1-diphosphate -> Orotidine 5-phosphate + Diphosphate | cytoplasm | 2.4.2.10 | HMPREF0991_RS08555 | -
OMPDC: Orotidine-5-Phosphate Decarboxylase | H+ + Orotidine 5-phosphate -> CO2 + UMP | cytoplasm | 4.1.1.23 | HMPREF0991_RS08675 | -
DHORD5: dihydroorotic acid (menaquinone-8) | (S)-dihydroorotate + Menaquinone 8 -> Menaquinol 8 + Orotate | cytoplasm | 1.3.5.2 | HMPREF0991_RS08665 and unknown gene | -
URIK1: Uridine Kinase (ATP:Uridine) | ATP + Uridine -> ADP + H+ + UMP | cytoplasm | 2.7.1.213, 2.7.1.48 | HMPREF0991_RS15585 or HMPREF0991_RS00620 | -
URIK10: cytidine kinase (dCTP:Cytidine) | Cytidine + dCTP -> CMP + dCDP + H+ | cytoplasm | 2.7.1.48 | HMPREF0991_RS15585 | -
URIK11: cytidine kinase (dUTP:Cytidine) | Cytidine + dUTP -> CMP + dUDP + H+ | cytoplasm | 2.7.1.48 | HMPREF0991_RS15585 | -
URIK12: cytidine kinase (dATP:Cytidine) | Cytidine + dATP -> CMP + dADP + H+ | cytoplasm | 2.7.1.48 | HMPREF0991_RS15585 | -
URIK13: cytidine kinase (dGTP:Cytidine) | Cytidine + dGTP -> CMP + dGDP + H+ | cytoplasm | 2.7.1.48 | HMPREF0991_RS15585 | -
URIK14: cytidine kinase (dTTP:Cytidine) | Cytidine + dTTP -> CMP + dTDP + H+ | cytoplasm | 2.7.1.48 | HMPREF0991_RS15585 | -
URIK2: uridine kinase (GTP:Uridine) | GTP + Uridine -> GDP + H+ + UMP | cytoplasm | 2.7.1.48 | HMPREF0991_RS15585 or HMPREF0991_RS00620 | -
URIK3: uridine kinase (ITP:Uridine) | ITP(3-) + Uridine -> H+ + IDP(3-) + UMP | cytoplasm | 2.7.1.48 | HMPREF0991_RS15585 or HMPREF0991_RS00620 | -
URIK4: uridine kinase (UTP:Uridine) | Uridine + UTP -> H+ + UDP + UMP | cytoplasm | 2.7.1.48 | HMPREF0991_RS15585 | -
URIK5: uridine kinase (dCTP:Uridine) | dCTP + Uridine -> dCDP + H+ + UMP | cytoplasm | 2.7.1.48 | HMPREF0991_RS15585 | -
URIK6: uridine kinase (dUTP:Uridine) | dUTP + Uridine -> dUDP + H+ + UMP | cytoplasm | 2.7.1.48 | HMPREF0991_RS15585 | -
URIK7: uridine kinase (dATP:Uridine) | dATP + Uridine -> dADP + H+ + UMP | cytoplasm | 2.7.1.48 | HMPREF0991_RS15585 | -
URIK8: uridine kinase (dGTP:Uridine) | dGTP + Uridine -> dGDP + H+ + UMP | cytoplasm | 2.7.1.48 | HMPREF0991_RS15585 | -
URIK9: uridine kinase (dTTP:Uridine) | dTTP + Uridine -> dTDP + H+ + UMP | cytoplasm | 2.7.1.48 | HMPREF0991_RS15585 | -
YUMPS: yUMP synthetase | alpha-D-Ribose 5-phosphate + uracil <-> H2O + Pseudouridine 5-phosphate | cytoplasm | 4.2.1.70 | (HMPREF0991_RS04015 and (HMPREF0991_RS12145 or HMPREF0991_RS07900 or HMPREF0991_RS03000)) or (HMPREF0991_RS07055 and unknown genes and (HMPREF0991_RS06365 or HMPREF0991_RS10690 or HMPREF0991_RS10015) and HMPREF0991_RS07080 and unknown gene) | -

Genes: HMPREF0991_RS05945, HMPREF0991_RS05940, HMPREF0991_RS11460, HMPREF0991_RS11465, HMPREF0991_RS05410, HMPREF0991_RS08665, HMPREF0991_RS08680, HMPREF0991_RS08675, HMPREF0991_RS08555, HMPREF0991_RS15585, HMPREF0991_RS00620, HMPREF0991_RS04015, HMPREF0991_RS12145, HMPREF0991_RS07900, HMPREF0991_RS03000, HMPREF0991_RS07055, HMPREF0991_RS06365, HMPREF0991_RS10690, HMPREF0991_RS10015, HMPREF0991_RS07080